Protein translocation > chloroplast > thylakoid membrane Tat translocation system
Chondrus crispus, MapMan bin assignment (Mercator4 X4, Ensembl Plants 39)

Identifier: 23.1.6
Parent bin: Protein translocation > chloroplast
Child terms with annotated genes: Protein translocation > chloroplast > thylakoid membrane Tat translocation system > cpTatC component (1)

Protein translocation > chloroplast > thylakoid membrane Tat translocation system > cpTatC component (1):
- tatC (sec-independent protein translocase-like protein)
